NAD(+) biosynthesis in Sphaerosporella brunnea

Class: Cofactor biosynthesis. Proteins placed by automatic annotation (unreviewed entries).

Sub-pathway: NAD(+) from nicotinamide D-ribonucleotide
Step 1 of 1: nicotinamide-nucleotide adenylyltransferase (EC 2.7.7.1). Genes: FN846DRAFT_954383 (A0A5J5EU56)
  beta-nicotinamide D-ribonucleotide + ATP + H(+) = diphosphate + NAD(+) [RHEA:21360]

Sub-pathway: nicotinate D-ribonucleotide from nicotinate
Step 1 of 1: nicotinate phosphoribosyltransferase (EC 6.3.4.21). Genes: FN846DRAFT_47660 (A0A5J5EVH4)
  5-phospho-alpha-D-ribose 1-diphosphate + nicotinate + ATP + H2O = nicotinate beta-D-ribonucleotide + ADP + phosphate + diphosphate [RHEA:36163]

Sub-pathway: quinolinate from L-kynurenine
Step 1 of 3: kynurenine 3-monooxygenase (EC 1.14.13.9). Genes: BNA4 (FN846DRAFT_928452, A0A5J5FAE8)
  L-kynurenine + NADPH + O2 + H(+) = 3-hydroxy-L-kynurenine + NADP(+) + H2O [RHEA:20545]
Step 2 of 3: kynureninase (EC 3.7.1.3). Genes: BNA5 (FN846DRAFT_193237, A0A5J5ENJ6)
  3-hydroxy-L-kynurenine + H2O = 3-hydroxyanthranilate + L-alanine + H(+) [RHEA:25143]
  L-kynurenine + H2O = anthranilate + L-alanine + H(+) [RHEA:16813]
Step 3 of 3: 3-hydroxyanthranilate 3,4-dioxygenase (EC 1.13.11.6). Genes: BNA1 (FN846DRAFT_749522, A0A5J5EWG5)
  3-hydroxyanthranilate + O2 = (2Z,4Z)-2-amino-3-carboxymuconate 6-semialdehyde [RHEA:17953]

Sub-pathway: nicotinate D-ribonucleotide from quinolinate
Step 1 of 1: nicotinate-nucleotide diphosphorylase (carboxylating) (EC 2.4.2.19). Genes: FN846DRAFT_255977 (A0A5J5F7T7)
  nicotinate beta-D-ribonucleotide + CO2 + diphosphate = quinolinate + 5-phospho-alpha-D-ribose 1-diphosphate + 2 H(+) [RHEA:12733]

Sub-pathway: deamido-NAD(+) from nicotinate D-ribonucleotide
Step 1 of 1: nicotinate-nucleotide adenylyltransferase (EC 2.7.7.18); nicotinamide-nucleotide adenylyltransferase (EC 2.7.7.1). Genes: FN846DRAFT_974695 (A0A5J5EG33)
  nicotinate beta-D-ribonucleotide + ATP + H(+) = deamido-NAD(+) + diphosphate [RHEA:22860]
  beta-nicotinamide D-ribonucleotide + ATP + H(+) = diphosphate + NAD(+) [RHEA:21360]

Sub-pathway: NAD(+) from deamido-NAD(+) (L-Gln route)
Step 1 of 1: NAD(+) synthase (glutamine-hydrolyzing) (EC 6.3.5.1). Genes: FN846DRAFT_1000164 (A0A5J5EFL0)
  deamido-NAD(+) + L-glutamine + ATP + H2O = L-glutamate + AMP + diphosphate + NAD(+) + H(+) [RHEA:24384]
